Phosphonate and phosphinate metabolism - Pseudooceanicola antarcticus S2H3
KEGG pathway panf00440
Organism: Pseudooceanicola antarcticus S2H3
Genes are placed on KEGG's reference pathway by orthology. The organism may not use every step.
Only part of this genome's gene assignments is listed here.
Class: Metabolism > Metabolism of other amino acids

Natural products containing carbon-phosphorous bonds, so-called C-P compounds, are derivatives of phosphonate and phosphinate with substitution of alkyl group for hydrogen of phosphorus-hydrogen bonds. C-P compounds have been found in many organisms, but only protists and bacteria, mostly Actinobacteria, have biosynthetic capacity. A common reaction in the biosynthetic pathway is C-P bond forming reaction from phosphoenolpyruvate (PEP) to phosphonopyruvate (PnPy) catalyzed by PEP phosphomutase. 2-Aminoethylphosphonate (AEP) is the most abundant C-P compound in the natural world. AEP derivatives include phosphonoprotein, phosphonoglycan, and phosphonolipid. Other known C-P compounds are bioactive substances used in medicine (antibiotics) and agriculture (herbicide) such as fosfomycin, FR-33289, rhizocticin, and bialaphos.

## Reactions
  Methylphosphonate => alpha-D-Ribose 1-methylphosphonate 5-triphosphate. ATP + Methylphosphonate <=> alpha-D-Ribose 1-methylphosphonate 5-triphosphate + Adenine (R10185, EC 2.7.8.37). Catalysed by alpha-D-ribose 1-methylphosphonate 5-triphosphate synthase subunit PhnG: phnG (PspS2H3_09070).
